MapMan bin: Carbohydrate metabolism > plastidial glycolysis
Species: Prasinoderma coloniale
Database: MapMan bin assignment (PLAZA 5.0)
Identifier: 3.12
Parent bin: Carbohydrate metabolism
Child terms with annotated genes: Carbohydrate metabolism > plastidial glycolysis > phosphoglycerate mutase (4)

Carbohydrate metabolism > plastidial glycolysis > phosphoglycerate mutase (4):
PRCOL_00000572, PRCOL_00003877, PRCOL_00003965, PRCOL_00006060
